Organism: Caulobacter vibrioides OR37. Proteins placed by automatic annotation (unreviewed entries).

Sub-pathway: adenosylcobalamin from cob(II)yrinate a,c-diamide
Step 2 of 7: corrinoid adenosyltransferase (EC 2.5.1.17). Genes: OR37_01140 (R0D2S8)
  2 cob(II)yrinate a,c diamide + reduced [electron-transfer flavoprotein] + 2 ATP = 2 adenosylcob(III)yrinate a,c-diamide + 2 triphosphate + oxidized [electron-transfer flavoprotein] + 3 H(+) [RHEA:11528]
  2 cob(II)alamin + reduced [electron-transfer flavoprotein] + 2 ATP = 2 adenosylcob(III)alamin + 2 triphosphate + oxidized [electron-transfer flavoprotein] + 3 H(+) [RHEA:28671]
Step 2 of 7: corrinoid adenosyltransferase (EC 2.5.1.17). Genes: OR37_00840 (R0D367)
  2 cob(II)alamin + reduced [electron-transfer flavoprotein] + 2 ATP = 2 adenosylcob(III)alamin + 2 triphosphate + oxidized [electron-transfer flavoprotein] + 3 H(+) [RHEA:28671]
  2 cob(II)yrinate a,c diamide + reduced [electron-transfer flavoprotein] + 2 ATP = 2 adenosylcob(III)yrinate a,c-diamide + 2 triphosphate + oxidized [electron-transfer flavoprotein] + 3 H(+) [RHEA:11528]
Step 5 of 7: adenosylcobinamide-phosphate guanylyltransferase (EC 2.7.7.62); adenosylcobinamide kinase (EC 2.7.1.156). Genes: OR37_00336 (R0EEH7)
  adenosylcob(III)inamide phosphate + GTP + H(+) = adenosylcob(III)inamide-GDP + diphosphate [RHEA:22712]
  adenosylcob(III)inamide + ATP = adenosylcob(III)inamide phosphate + ADP + H(+) [RHEA:15769]
  adenosylcob(III)inamide + GTP = adenosylcob(III)inamide phosphate + GDP + H(+) [RHEA:15765]
Step 7 of 7: adenosylcobinamide-GDP ribazoletransferase (EC 2.7.8.26). Genes: cobS (OR37_00326, R0EPR0)
  alpha-ribazole 5'-phosphate + adenosylcob(III)inamide-GDP = adenosylcob(III)alamin 5'-phosphate + GMP + H(+) [RHEA:23560]
  alpha-ribazole + adenosylcob(III)inamide-GDP = adenosylcob(III)alamin + GMP + H(+) [RHEA:16049]

Not placed at a step:
Member: threonine-phosphate decarboxylase (EC 4.1.1.81). Genes: OR37_00333 (R0D5I9)
  O-phospho-L-threonine + H(+) = (R)-1-aminopropan-2-yl phosphate + CO2 [RHEA:11492]
Other members. Genes: cobQ (OR37_00328, R0D5I4), cobD (OR37_00329, R0ES69)

Pathway: adenosylcobalamin biosynthesis (cofactor biosynthesis) in Caulobacter vibrioides OR37.
